Polypeptide chain elongation in Pseudidiomarina homiensis

Class: Protein biosynthesis. Proteins placed by automatic annotation (unreviewed entries).

Other members. Genes: efp (CWI70_10965, A0A432XY99)
